# Cell cycle organisation > DNA replication > elongation > DNA polymerase delta complex > component POLD3

Organism: Beta vulgaris
Source: MapMan bin assignment (PLAZA 5.0)

Genes assigned to this bin (1):
- EL10Ac4g08382

Identifier: 13.2.3.2.3
Parent bin: Cell cycle organisation > DNA replication > elongation > DNA polymerase delta complex
